Organism: Secale cereale
Source: MapMan bin assignment (PLAZA 5.0)

Phosphatidate phosphatase (3):
GWHGASIY003750, GWHGASIY003767, GWHGASIY019747

Monogalactosyldiacylglycerol synthase (4):
GWHGASIY025982 GWHGASIY019079 GWHGASIY026109 GWHGASIY033938

Digalactosyldiacylglycerol synthase (4):
GWHGASIY008728, GWHGASIY038517, GWHGASIY019224, GWHGASIY038163

Galactosyltransferase (1):
GWHGASIY019555

Plastidial UDP-glucose pyrophosphorylase (1):
GWHGASIY003840

UDP-sulfoquinovose synthase (1):
GWHGASIY001409

UDP-sulfoquinovose:DAG sulfoquinovosyltransferase (3):
GWHGASIY008518, GWHGASIY013086, GWHGASIY038474

MapMan bin: Lipid metabolism > galactolipid and sulfolipid biosynthesis
Identifier: 5.3
Parent bin: Lipid metabolism
Child terms with annotated genes: Lipid metabolism > galactolipid and sulfolipid biosynthesis > phosphatidate phosphatase (3); Lipid metabolism > galactolipid and sulfolipid biosynthesis > monogalactosyldiacylglycerol synthase (MGD) (4); Lipid metabolism > galactolipid and sulfolipid biosynthesis > digalactosyldiacylglycerol synthase (DGD) (4); Lipid metabolism > galactolipid and sulfolipid biosynthesis > galactolipid galactosyltransferase (SFR2) (1); Lipid metabolism > galactolipid and sulfolipid biosynthesis > plastidial UDP-glucose pyrophosphorylase (1); Lipid metabolism > galactolipid and sulfolipid biosynthesis > UDP-sulfoquinovose synthase (1); Lipid metabolism > galactolipid and sulfolipid biosynthesis > UDP-sulfoquinovose:DAG sulfoquinovosyltransferase (3)
